NAD(+) biosynthesis in Candidatus Nitrosotalea okcheonensis

Class: Cofactor biosynthesis. Proteins placed by automatic annotation (unreviewed entries).

Sub-pathway: NAD(+) from deamido-NAD(+) (ammonia route)
Step 1 of 1: NAD(+) synthase (EC 6.3.1.5). Genes: nadE (NCS_10819, A0A2H1FE06)
  deamido-NAD(+) + NH4(+) + ATP = AMP + diphosphate + NAD(+) + H(+) [RHEA:21188]

Sub-pathway: NAD(+) from nicotinamide D-ribonucleotide
Step 1 of 1: nicotinamide-nucleotide adenylyltransferase (EC 2.7.7.1). Genes: NCS_11819 (A0A2H1FGX5)
  beta-nicotinamide D-ribonucleotide + ATP + H(+) = diphosphate + NAD(+) [RHEA:21360]

Sub-pathway: iminoaspartate from L-aspartate (dehydrogenase route)
Step 1 of 1: aspartate dehydrogenase (EC 1.4.1.21). Genes: nadX (NCS_10415, A0A2H1FCW7)
  L-aspartate + NADP(+) + H2O = oxaloacetate + NH4(+) + NADPH + H(+) [RHEA:11784]
  L-aspartate + NAD(+) + H2O = oxaloacetate + NH4(+) + NADH + H(+) [RHEA:11788]

Sub-pathway: quinolinate from iminoaspartate
Step 1 of 1: quinolinate synthase (EC 2.5.1.72). Genes: nadA (NCS_10416, A0A2H1FD77)
  iminosuccinate + dihydroxyacetone phosphate = quinolinate + phosphate + 2 H2O + H(+) [RHEA:25888]

Sub-pathway: nicotinate D-ribonucleotide from quinolinate
Step 1 of 1: nicotinate-nucleotide diphosphorylase (carboxylating) (EC 2.4.2.19). Genes: nadC (NCS_10417, A0A2H1FCW8)
  nicotinate beta-D-ribonucleotide + CO2 + diphosphate = quinolinate + 5-phospho-alpha-D-ribose 1-diphosphate + 2 H(+) [RHEA:12733]
